# Taurine and hypotaurine metabolism - Mollisia scopiformis
KEGG pathway psco00430
Organism: Mollisia scopiformis (Eukaryotes > Fungi > Ascomycetes > Leotiomycetes)
Projected from a reference pathway through KEGG orthologs, so not all of it need apply to this organism.
Class: Metabolism > Metabolism of other amino acids

Reactions:
* Acetyl phosphate <=> Acetate. ATP + Acetate <=> ADP + Acetyl phosphate (R00315, EC 2.7.2.1). Catalysed by acetate kinase: LY89DRAFT_779062.
* L-Cysteine => 3-Sulfino-L-alanine. L-Cysteine + Oxygen <=> 3-Sulfino-L-alanine (R00893, EC 1.13.11.20). Catalysed by cysteine dioxygenase: LY89DRAFT_598060, LY89DRAFT_695475.
* L-Cysteate => Taurine. L-Cysteate <=> Taurine + CO2 (R01682, EC 4.1.1.15). Catalysed by glutamate decarboxylase: LY89DRAFT_181885, LY89DRAFT_576011, LY89DRAFT_723325.
* L-Glutamate => 2-Oxoglutarate. L-Glutamate + NAD+ + H2O <=> 2-Oxoglutarate + Ammonia + NADH + H+ (R00243, EC 1.4.1.2). Catalysed by glutamate dehydrogenase: LY89DRAFT_666851.
* Taurine => 5-L-Glutamyl-taurine. (5-L-Glutamyl)-peptide + Taurine <=> Peptide + 5-L-Glutamyl-taurine (R01687, EC 2.3.2.2). Catalysed by gamma-glutamyltranspeptidase / glutathione hydrolase: LY89DRAFT_653241, LY89DRAFT_658633, LY89DRAFT_703089, LY89DRAFT_743738.
* 3-Sulfino-L-alanine => Hypotaurine. 3-Sulfino-L-alanine <=> Hypotaurine + CO2 (R02466, EC 4.1.1.15). Catalysed by glutamate decarboxylase: LY89DRAFT_181885, LY89DRAFT_576011, LY89DRAFT_723325.
* Hypotaurine => Taurine. Hypotaurine + NADPH + H+ + Oxygen <=> Taurine + NADP+ + H2O (R12959, EC 1.8.1.-). Catalysed by dimethylaniline monooxygenase (N-oxide forming) / hypotaurine monooxygenase: LY89DRAFT_699156, LY89DRAFT_759331.
